# Carbon fixation in photosynthetic organisms - Thalassobellus suaedae
KEGG pathway tsx00710
Organism: Thalassobellus suaedae (Prokaryotes > Bacteria > Bacteroidota > Thalassobellus)
Derived from the reference map by orthology, which does not show that the pathway is active here.
Only part of this genome's gene assignments is listed here.
Class: Metabolism > Energy metabolism

CAM (Crassulacean acid metabolism), dark (module M00168, complete in this genome)
1. Phosphoenolpyruvate + CO2 => Oxaloacetate. Orthophosphate + Oxaloacetate <=> H2O + Phosphoenolpyruvate + CO2 (R00345, EC 4.1.1.31). Catalysed by phosphoenolpyruvate carboxylase: RHP49_08150.
2. Oxaloacetate => (S)-Malate. (S)-Malate + NAD+ <=> Oxaloacetate + NADH + H+ (R00342, EC 1.1.1.37). Catalysed by malate dehydrogenase: mdh (RHP49_03550).

CAM (Crassulacean acid metabolism), light (module M00169, complete in this genome)
1. (S)-Malate <=> Pyruvate + CO2. (S)-Malate + NADP+ <=> Pyruvate + CO2 + NADPH + H+ (R00216, EC 1.1.1.40). Catalysed by malate dehydrogenase (oxaloacetate-decarboxylating)(NADP+): RHP49_08770.
2. Pyruvate => Phosphoenolpyruvate. ATP + Pyruvate + Orthophosphate <=> AMP + Phosphoenolpyruvate + Diphosphate (R00206, EC 2.7.9.1). Catalysed by pyruvate, orthophosphate dikinase: ppdK (RHP49_02930).

Reductive pentose phosphate cycle (Calvin cycle) (module M00165, partly present)
1. CO2 + D-Ribulose 1,5-bisphosphate => 3-Phospho-D-glycerate. Reaction R00024.
2. 3-Phospho-D-glycerate => 3-Phospho-D-glyceroyl phosphate. ATP + 3-Phospho-D-glycerate <=> ADP + 3-Phospho-D-glyceroyl phosphate (R01512, EC 2.7.2.3). Catalysed by phosphoglycerate kinase: RHP49_06965.
3. 3-Phospho-D-glyceroyl phosphate => D-Glyceraldehyde 3-phosphate. D-Glyceraldehyde 3-phosphate + Orthophosphate + NAD+ <=> 3-Phospho-D-glyceroyl phosphate + NADH + H+ (R01061, EC 1.2.1.12). Catalysed by glyceraldehyde 3-phosphate dehydrogenase (phosphorylating): gap (RHP49_03285), gap (RHP49_14435).
4. D-Glyceraldehyde 3-phosphate <=> Glycerone phosphate (R01015, EC 5.3.1.1). Catalysed by triosephosphate isomerase (TIM): tpiA (RHP49_01730).
5. D-Glyceraldehyde 3-phosphate + Glycerone phosphate => D-Fructose 1,6-bisphosphate. D-Fructose 1,6-bisphosphate <=> Glycerone phosphate + D-Glyceraldehyde 3-phosphate (R01068, EC 4.1.2.13). Catalysed by fructose-bisphosphate aldolase, class II: fbaA (RHP49_10525).
6. D-Fructose 1,6-bisphosphate => D-Fructose 6-phosphate. D-Fructose 1,6-bisphosphate + H2O <=> D-Fructose 6-phosphate + Orthophosphate (R00762, EC 3.1.3.11). Catalysed by fructose-1,6-bisphosphatase I: fbp (RHP49_08110).
7. D-Fructose 6-phosphate + D-Glyceraldehyde 3-phosphate <=> D-Erythrose 4-phosphate + D-Xylulose 5-phosphate (R01067, EC 2.2.1.1). Catalysed by transketolase: RHP49_04500, RHP49_11310, RHP49_11315.
8. D-Erythrose 4-phosphate + Glycerone phosphate => Sedoheptulose 1,7-bisphosphate. Sedoheptulose 1,7-bisphosphate <=> Glycerone phosphate + D-Erythrose 4-phosphate (R01829, EC 4.1.2.13). Catalysed by fructose-bisphosphate aldolase, class II: fbaA.
9. From the product of step 7: D-Erythrose 4-phosphate + D-Fructose 6-phosphate => Sedoheptulose 7-phosphate + D-Glyceraldehyde 3-phosphate. Sedoheptulose 7-phosphate + D-Glyceraldehyde 3-phosphate <=> D-Erythrose 4-phosphate + D-Fructose 6-phosphate (R08575, EC 2.2.1.2). Catalysed by transaldolase: fsa (RHP49_04495).
10. From the product of step 8: Sedoheptulose 1,7-bisphosphate => Sedoheptulose 7-phosphate. Reaction R01845.
11. Sedoheptulose 7-phosphate + D-Glyceraldehyde 3-phosphate <=> D-Ribose 5-phosphate + D-Xylulose 5-phosphate (R01641, EC 2.2.1.1). Catalysed by transketolase: RHP49_04500, RHP49_11310, RHP49_11315.
12. D-Ribose 5-phosphate <=> D-Ribulose 5-phosphate (R01056, EC 5.3.1.6). Catalysed by ribose 5-phosphate isomerase B: rpiB (RHP49_07180).
13. From the product of step 11: D-Xylulose 5-phosphate => D-Ribulose 5-phosphate. D-Ribulose 5-phosphate <=> D-Xylulose 5-phosphate (R01529, EC 5.1.3.1). Catalysed by ribulose-phosphate 3-epimerase: rpe (RHP49_10380).
14. D-Ribulose 5-phosphate => D-Ribulose 1,5-bisphosphate. Reaction R01523.

Further reactions
* Oxaloacetate => Phosphoenolpyruvate. ATP + Oxaloacetate <=> ADP + Phosphoenolpyruvate + CO2 (R00341, EC 4.1.1.49). Catalysed by phosphoenolpyruvate carboxykinase (ATP): pckA (RHP49_05310), pckA (RHP49_12900).

Modules complete in this genome
* CAM (Crassulacean acid metabolism), dark (M00168)
* CAM (Crassulacean acid metabolism), light (M00169)
